Organism: Circinella minor. Proteins placed by automatic annotation (unreviewed entries).

Sub-pathway: lanosterol from farnesyl diphosphate
Step 1 of 3: squalene synthase (EC 2.5.1.21). Genes: INT45_007259 (A0A8H7S8Q4)
  2 (2E,6E)-farnesyl diphosphate + NADPH + H(+) = squalene + 2 diphosphate + NADP(+) [RHEA:32295]
  2 (2E,6E)-farnesyl diphosphate + NADH + H(+) = squalene + 2 diphosphate + NAD(+) [RHEA:32299]
Step 2 of 3: squalene monooxygenase (EC 1.14.14.17). Genes: INT45_005338 (A0A8H7VRX3)
  squalene + reduced [NADPH--hemoprotein reductase] + O2 = (S)-2,3-epoxysqualene + oxidized [NADPH--hemoprotein reductase] + H2O + H(+) [RHEA:25282]

Pathway: lanosterol biosynthesis (terpene metabolism) in Circinella minor.
